MapMan bin: Protein homeostasis > ubiquitin-proteasome system > ubiquitin-fold protein deconjugation > UFM deconjugation
Species: Oryza sativa Japonica Group
Database: MapMan bin assignment (MapMan store resource 541)
Identifier: 19.2.3.4
Parent bin: Protein homeostasis > ubiquitin-proteasome system > ubiquitin-fold protein deconjugation
Child terms with annotated genes: Protein homeostasis > ubiquitin-proteasome system > ubiquitin-fold protein deconjugation > UFM deconjugation > UFM1-specific protease (1)

Protein homeostasis > ubiquitin-proteasome system > ubiquitin-fold protein deconjugation > UFM deconjugation > UFM1-specific protease (1):
LOC4351994
